EMBL GEMs Aquimixticola soesokkakensis CECT 8620: genome-scale metabolic model of Aquimixticola soesokkakensis CECT 8620
Built automatically with CarveMe from the RefSeq genome (Machado et al. 2018, PMID 30192979).

The model has 1636 reactions, 1189 metabolites and 757 genes. Metabolites by compartment: cytosol 826, periplasm 199, extracellular space 164.
The model file names no subsystems; reactions are grouped by the subsystem or pathway that their identifiers have in BiGG, VMH, KEGG or MetaCyc, so a group may be only a fragment of its pathway.

Subsystems (reactions, genes):
- Exchange and demand reactions: 167, 0
- Transport, Inner Membrane: 133, 74
- Cofactor and Prosthetic Group Biosynthesis: 128, 100
- Cell Envelope Biosynthesis: 111, 36
- Glycerophospholipid metabolism: 99, 12
- Nucleotide Salvage Pathway: 95, 49
- Transport, Outer Membrane Porin: 83, 4
- Alternate Carbon Metabolism: 83, 74
- Transport: 61, 49
- Membrane Lipid Metabolism: 56, 29
- Inorganic Ion Transport and Metabolism: 34, 29
- Arginine and proline metabolism: 29, 26
- Transport, extracellular: 26, 17
- PHAs Metabolism: 24, 2
- Purine and Pyrimidine Biosynthesis: 21, 22
- Tyrosine, Tryptophan, and Phenylalanine Metabolism: 21, 25
- Glycolysis / Gluconeogenesis: 20, 25
- Oxidative Phosphorylation: 19, 25
- Murein Recycling: 18, 18
- Transport, Outer Membrane: 15, 6
- Valine, leucine, and isoleucine metabolism: 15, 15
- Threonine and Lysine Metabolism: 14, 14
- Reactions with no subsystem: 14, 9
- Pentose phosphate pathway: 14, 14
- Methionine Metabolism: 13, 10
- Folate Metabolism: 13, 10
- Aromatic Compounds Degradation, B Ketoadipate pathway: 11, 6
- Glycine and Serine Metabolism: 11, 10
- Histidine metabolism: 11, 12
- Lipopolysaccharide Biosynthesis / Recycling: 11, 9
- Murein Biosynthesis: 11, 8
- Membrane Metabolism: 10, 1
- Citric Acid Cycle: 9, 8
- Cysteine Metabolism: 9, 13
- Carbohydrates and related molecules: 9, 4
- Tyrosine metabolism: 8, 6
- Amino Acid Metabolism: 8, 6
- Nitrogen metabolism: 8, 8
- 4 hydroxyphenylacetate catabolism: 6, 6
- Nucleotides and nucleic acids: 6, 6
- Lipids: 6, 4
- Vitamins and Cofactor Biosynthesis: 6, 4
- Pyruvate metabolism: 6, 4
- Lysine metabolism: 6, 4
- Sulfur metabolism: 5, 3
- Methylglyoxal Metabolism: 5, 5
- Polyprenyl Metabolism: 5, 2
- Anaplerotic Reactions: 5, 7
- Nucleotides: 4, 2
- Coenzymes and prosthetic groups: 4, 3
- Alanine and Aspartate Metabolism: 4, 7
- Aromatic Compound degradation: 4, 0
- Fatty acid synthesis: 4, 2
- Central Metabolism: 4, 9
- Fatty Acid Degradation: 3, 4
- Butanoate metabolism: 3, 2
- Nucleotide Metabolism: 3, 4
- TCA cycle: 3, 5
- Glycerolipid metabolism: 3, 4
- Aromatic Compounds Degradation, Toluene Pathway: 3, 2
- Amino acids and related molecules: 3, 2
- Pyrimidine catabolism: 3, 1
- Valine, leucine and isoleucine degradation: 3, 2
- Fatty acid activation: 3, 2
- Phosphate and sulfur: 3, 1
- Galactose metabolism: 3, 0
- Glycine, serine, alanine, and threonine metabolism: 3, 3
- Aromatic Acid Breakdown: 2, 3
- Glycine, serine and threonine metabolism: 2, 2
- Alternate Carbon and Nitrogen source, Amines and Polyamines Metabolism: 2, 2
- Starch and sucrose metabolism: 2, 3
- Other Amino Acid Metabolism: 2, 1
- Fatty Acid Metabolism: 2, 0
- Folate biosynthesis: 2, 1
- Riboflavin metabolism: 2, 4
- Putative Transporters: 2, 0
- Glutamate metabolism: 2, 4
- Glucan Metabolism: 2, 1
- Glyoxylate and dicarboxylate metabolism: 2, 3
- Glyoxylate Metabolism: 2, 3
- NAD Metabolism: 2, 2
- Biomass and maintenance functions: 2, 3
- Gluconeogenesis: 2, 1
- Respiration: 2, 2
- Xylan Metabolism: 2, 1
- Benzoate degradation: 1, 1
- Urea cycle and metabolism of amino groups: 1, 1
- Carbohydrate Metabolism: 1, 0
- Purine metabolism (De novo): 1, 2
- Stickland Reaction: 1, 1
- Redox Metabolism: 1, 2
- UTP/CTP de novo Synthesis: 1, 1
- Respiratory chain: 1, 0
- Methane metabolism: 1, 2
- Membrane bioenergetics: 1, 0
- Glycolysis: 1, 2
- One carbon pool by folate: 1, 2
- Purine metabolism: 1, 1
- Fatty acid elongation: 1, 2
- Channel-type facilitator: 1, 6
- Laminarine Metabolism: 1, 1
- Inositol phosphate metabolism: 1, 0
- 1 2 Propanediol Catabolism: 1, 1
- Inositol Metabolism: 1, 1
- Nicotinate and nicotinamide metabolism: 1, 1
- Other: 1, 0
- Glutathione metabolism: 1, 1
- Photorespiration/Glyoxylate Degredation: 1, 0
- Propanoate metabolism: 1, 1
- Vitamin B6 metabolism: 1, 1
- Pyridoxine Metabolism: 1, 1
- Raffinose Metabolism: 1, 1
- Alternate Carbon source: 1, 1
- Pentose and glucuronate interconversions: 1, 1
- PEP-dependent transporter: 1, 0
- Glycogen and sucrose metabolism: 1, 1
- Alanine, aspartate and glutamate metabolism: 1, 1
- Oxidoreduction of electron transfer metabolites: 1, 1
- SUCC transport: 1, 1
- Sulfur Cysteine and methionine metabolism: 1, 0
- Cofactor and Prosthetic Group Metabolism: 1, 3
- Tryptophan metabolism: 1, 3
- UREA CYCLE: 1, 3
- Transport, ABC system: 1, 5

Biomass reaction Biomass reaction: 0.000215957 10-Formyltetrahydrofolate + 0.497466 L-Alanine + 0.000215957 S-Adenosyl-L-methionine + 0.286451 L-Arginine + 0.233442 L-Asparagine + 0.233442 L-Aspartate + 52.4155 ATP + 0.00504062 Calcium + 0.00504062 Chloride + 0.000557809 Coenzyme A + 9.68419e-05 Co2+ + 0.129292 CTP + 0.000686609 Cu2+ + 0.0886878 L-Cysteine + 0.0253397 DATP + 0.0261638 DCTP + 0.0261638 DGTP + 0.0253397 DTTP + 0.000215957 Flavin adenine dinucleotide oxidized + 0.00650293 Fe2+ + 0.00756142 Fe3+ + 0.254849 L-Glutamine + 0.254849 L-Glutamate + 0.59329 Glycine + 0.208303 GTP + 47.0666 H2O + 0.0917461 L-Histidine + 0.281354 L-Isoleucine + 0.189029 Potassium + 0.436303 L-Leucine + 0.332324 L-Lysine + 0.148832 L-Methionine + 0.00840103 Magnesium + 0.000215957 5,10-Methylenetetrahydrofolate + 0.000669178 Mn2+ + 9.68419e-05 Menaquinol 8 + 0.00177318 Nicotinamide adenine dinucleotide + 0.000432883 Nicotinamide adenine dinucleotide phosphate + 0.179414 L-Phenylalanine + 0.214074 L-Proline + 0.000215957 Pyridoxal 5'-phosphate + 0.000215957 Riboflavin + 0.208977 L-Serine + 0.004201 Sulfate + 0.000215957 5,6,7,8-Tetrahydrofolate + 0.000215957 Thiamine diphosphate + 0.245675 L-Threonine + 0.0550478 L-Tryptophan + 0.133541 L-Tyrosine + 0.0968419 Undecaprenyl-diphospho-N-acetylmuramoyl-(N-acetylglucosamine)-L-ala-D-glu-meso-2,6-diaminopimeloyl-D-ala-D-ala + 0.139553 UTP + 0.409798 L-Valine + 0.000330231 Zinc => 52.2462 ADP + 52.2462 H+ + 52.242 Phosphate + 0.749462 Diphosphate